# Photosynthesis > photophosphorylation > photosystem II > photosynthetic acclimation > thylakoid grana stacking > regulatory factor (RIQ)

Organism: Populus trichocarpa
Source: MapMan bin assignment (PLAZA 5.0)

Genes assigned to this bin (3):
- LOC18105752 (uncharacterized LOC18105752)
- LOC18105818 (uncharacterized LOC18105818)
- LOC7484752 (uncharacterized LOC7484752)

Identifier: 1.1.1.5.4.1
Parent bin: Photosynthesis > photophosphorylation > photosystem II > photosynthetic acclimation > thylakoid grana stacking
